Organism: Momordica charantia. Proteins placed by automatic annotation (unreviewed entries).

Member: 15-cis-phytoene desaturase (EC 1.3.5.5). Genes: LOC111025543 (A0A6J1DXW5)
  2 a plastoquinone + 15-cis-phytoene = 9,9',15-tri-cis-zeta-carotene + 2 a plastoquinol [RHEA:30287]
Member: 9,9'-di-cis-zeta-carotene desaturase (EC 1.3.5.6). Genes: LOC111025098 (A0A6J1E1I8)
  9,9'-di-cis-zeta-carotene + 2 a quinone = 7,7',9,9'-tetra-cis-lycopene + 2 a quinol [RHEA:30955]
Member: prolycopene isomerase (EC 5.2.1.13). Genes: LOC111019389 (A0A6J1DB78)
  7,7',9,9'-tetra-cis-lycopene = all-trans-lycopene [RHEA:30971]

Pathway: lycopene biosynthesis (carotenoid biosynthesis) in Momordica charantia.
